L-proline biosynthesis I

Organism: Dioscorea rotundata
Source: DrotundataCyc enzyme list, placed on PMN pathways by enzyme name (computationally predicted pathway/genome database)

Reactions in order:
1. L-glutamate + ATP => γ-L-glutamyl 5-phosphate + ADP (EC 2.7.2.11; GLUTKIN-RXN)
   enzyme: glutamate 5-kinase, encoded by DRNTG_09057, DRNTG_12506, DRNTG_00050
2. γ-L-glutamyl 5-phosphate + NADPH + H+ => L-glutamate 5-semialdehyde + phosphate + NADP+ (EC 1.2.1.41; GLUTSEMIALDEHYDROG-RXN)
   enzyme: glutamate-5-semialdehyde dehydrogenase, encoded by DRNTG_09057, DRNTG_12506, DRNTG_00050
3. L-glutamate 5-semialdehyde <=> H+ + H2O + (S)-1-pyrroline-5-carboxylate (SPONTPRO-RXN; spontaneous)
4. (S)-1-pyrroline-5-carboxylate + NAD(P)H + 2 H+ => L-proline + NAD(P)+ (EC 1.5.1.2; PYRROLINECARBREDUCT-RXN)
   enzyme: pyrroline-5-carboxylate reductase, encoded by DRNTG_27084

Genes (4): DRNTG_09057, DRNTG_12506, DRNTG_00050, DRNTG_27084

Identifier: PROSYN-PWY
Pathway class: L-proline Biosynthesis
Linked pathways: L-glutamate -> L-glutamate Biosynthesis
Evidence in the reference record: experimental
